Cytochrome c assembly in Paranoxybacillus vitaminiphilus

Class: Protein modification. Proteins placed by automatic annotation (unreviewed entries).

Other members. Genes: B0I26_102213 (A0A327YMR3)
